L-threonine biosynthesis in Aeropyrum camini SY1 = JCM 12091

Class: Amino-acid biosynthesis. Proteins placed by automatic annotation (unreviewed entries).

Sub-pathway: L-threonine from L-aspartate
Step 1 of 5: aspartate kinase (EC 2.7.2.4). Genes: lysC (ACAM_0728, U3T9K5)
  L-aspartate + ATP = 4-phospho-L-aspartate + ADP [RHEA:23776]
Step 4 of 5: homoserine kinase (EC 2.7.1.39). Genes: thrB (ACAM_1288, U3TB42)
  L-homoserine + ATP = O-phospho-L-homoserine + ADP + H(+) [RHEA:13985]
Step 5 of 5: threonine synthase (EC 4.2.3.1). Genes: thrC (ACAM_1431, U3TFT0)
  O-phospho-L-homoserine + H2O = L-threonine + phosphate [RHEA:10840]

Not placed at a step:
Other members. Genes: hom (ACAM_0730, U3TFW5)
